Organism: Geosporobacter subterraneus DSM 17957. Proteins placed by automatic annotation (unreviewed entries).

Member: beta-ketoacyl-[acyl-carrier-protein] synthase III (EC 2.3.1.180); branched-chain beta-ketoacyl-[acyl-carrier-protein] synthase (EC 2.3.1.300). Genes: fabH (SAMN02745975_00682, A0A1M6E7R7), fabH (SAMN02745975_03132, A0A1M6MYQ2)
  malonyl-[ACP] + acetyl-CoA + H(+) = 3-oxobutanoyl-[ACP] + CO2 + CoA [RHEA:12080]
  2-methylpropanoyl-CoA + malonyl-[ACP] + H(+) = 4-methyl-3-oxopentanoyl-[ACP] + CO2 + CoA [RHEA:42268]
  3-methylbutanoyl-CoA + malonyl-[ACP] + H(+) = 5-methyl-3-oxohexanoyl-[ACP] + CO2 + CoA [RHEA:42272]
  (2S)-2-methylbutanoyl-CoA + malonyl-[ACP] + H(+) = (4S)-4-methyl-3-oxohexanoyl-[ACP] + CO2 + CoA [RHEA:42276]
Member: 3-oxoacyl-[acyl-carrier-protein] reductase (EC 1.1.1.100). Genes: SAMN02745975_00470 (A0A1M6DJD8), SAMN02745975_00679 (A0A1M6E7K0)
  a (3R)-hydroxyacyl-[ACP] + NADP(+) = a 3-oxoacyl-[ACP] + NADPH + H(+) [RHEA:17397]
Member: beta-ketoacyl-[acyl-carrier-protein] synthase I (EC 2.3.1.41); beta-ketoacyl-[acyl-carrier-protein] synthase II (EC 2.3.1.179). Genes: SAMN02745975_00677 (A0A1M6E728), SAMN02745975_02320 (A0A1M6K5K3)
  a fatty acyl-[ACP] + malonyl-[ACP] + H(+) = a 3-oxoacyl-[ACP] + holo-[ACP] + CO2 [RHEA:22836]
  (9Z)-hexadecenoyl-[ACP] + malonyl-[ACP] + H(+) = 3-oxo-(11Z)-octadecenoyl-[ACP] + holo-[ACP] + CO2 [RHEA:55040]
Other members. Genes: acpP (SAMN02745975_00315, A0A1M6CSP8), acpP (SAMN02745975_00678, A0A1M6E7J7)

Pathway: fatty acid biosynthesis (lipid metabolism) in Geosporobacter subterraneus DSM 17957.
